FMN biosynthesis in Comamonas testosteroni

Class: Cofactor biosynthesis. Proteins placed by automatic annotation (unreviewed entries).

Sub-pathway: FMN from riboflavin (ATP route)
Step 1 of 1: riboflavin kinase (EC 2.7.1.26); FAD synthase (EC 2.7.7.2). Genes: DZC30_02775 (A0A373FRC6), ribF (NCTC10698_01179, A0A8B4S1U7)
  riboflavin + ATP = FMN + ADP + H(+) [RHEA:14357]
  FMN + ATP + H(+) = FAD + diphosphate [RHEA:17237]
